Pathway: Valine, leucine and isoleucine degradation - Dyella japonica
KEGG pathway dja00280
Organism: Dyella japonica (Prokaryotes > Bacteria > other Gammaproteobacteria > Dyella)
Genes are placed on KEGG's reference pathway by orthology. The organism may not use every step.
Class: Metabolism > Amino acid metabolism

Leucine degradation, leucine => acetoacetate + acetyl-CoA (module M00036, complete in this genome)
(1) L-Leucine <=> 4-Methyl-2-oxopentanoate. L-Leucine + 2-Oxoglutarate <=> 4-Methyl-2-oxopentanoate + L-Glutamate (R01090, EC 2.6.1.42). Catalysed by branched-chain amino acid aminotransferase: HY57_02555, HY57_06110.
(2) 4-Methyl-2-oxopentanoate + Enzyme N6-(lipoyl)lysine => [Dihydrolipoyllysine-residue (2-methylpropanoyl)transferase] S-(3-methylbutanoyl)dihydrolipoyllysine. 4-Methyl-2-oxopentanoate + Thiamin diphosphate <=> 3-Methyl-1-hydroxybutyl-ThPP + CO2 (R07601, EC 1.2.4.4). Catalysed by 2-oxoisovalerate dehydrogenase E1 component subunit alpha: HY57_20255; 2-oxoisovalerate dehydrogenase E1 component subunit beta: HY57_20260; 2-oxoisovalerate dehydrogenase E1 component: HY57_10340. Then: 3-Methyl-1-hydroxybutyl-ThPP + Enzyme N6-(lipoyl)lysine <=> [Dihydrolipoyllysine-residue (2-methylpropanoyl)transferase] S-(3-methylbutanoyl)dihydrolipoyllysine + Thiamin diphosphate (R07602, EC 1.2.4.4). Catalysed by 2-oxoisovalerate dehydrogenase E1 component subunit alpha: HY57_20255; 2-oxoisovalerate dehydrogenase E1 component subunit beta: HY57_20260; 2-oxoisovalerate dehydrogenase E1 component: HY57_10340.
(3) [Dihydrolipoyllysine-residue (2-methylpropanoyl)transferase] S-(3-methylbutanoyl)dihydrolipoyllysine => 3-Methylbutanoyl-CoA + Enzyme N6-(dihydrolipoyl)lysine. 3-Methylbutanoyl-CoA + Enzyme N6-(dihydrolipoyl)lysine <=> CoA + [Dihydrolipoyllysine-residue (2-methylpropanoyl)transferase] S-(3-methylbutanoyl)dihydrolipoyllysine (R04097, EC 2.3.1.168). Catalysed by 2-oxoisovalerate dehydrogenase E2 component (dihydrolipoyl transacylase): HY57_20265.
(4) Enzyme N6-(dihydrolipoyl)lysine => Enzyme N6-(lipoyl)lysine. Enzyme N6-(dihydrolipoyl)lysine + NAD+ <=> Enzyme N6-(lipoyl)lysine + NADH + H+ (R07618, EC 1.8.1.4). Catalysed by dihydrolipoyl dehydrogenase: HY57_05505, HY57_11105.
(5) From the product of step 3: 3-Methylbutanoyl-CoA => 3-Methylcrotonyl-CoA. 3-Methylbutanoyl-CoA + FAD <=> 3-Methylcrotonyl-CoA + FADH2 (R04095, EC 1.3.8.4, 1.3.8.7). Catalysed by acyl-CoA dehydrogenase: HY57_07255; isovaleryl-CoA dehydrogenase: HY57_09795.
(6) 3-Methylcrotonyl-CoA => 3-Methylglutaconyl-CoA. ATP + 3-Methylcrotonyl-CoA + HCO3- <=> ADP + Orthophosphate + 3-Methylglutaconyl-CoA (R04138, EC 6.4.1.4). Catalysed by 3-methylcrotonyl-CoA carboxylase alpha subunit: HY57_09665; 3-methylcrotonyl-CoA carboxylase beta subunit: HY57_09775.
(7) 3-Methylglutaconyl-CoA <=> (S)-3-Hydroxy-3-methylglutaryl-CoA. (S)-3-Hydroxy-3-methylglutaryl-CoA <=> 3-Methylglutaconyl-CoA + H2O (R02085, EC 4.2.1.18). Catalysed by methylglutaconyl-CoA hydratase: HY57_09680.
(8) (S)-3-Hydroxy-3-methylglutaryl-CoA => Acetoacetate. (S)-3-Hydroxy-3-methylglutaryl-CoA <=> Acetyl-CoA + Acetoacetate (R01360, EC 4.1.3.4). Catalysed by hydroxymethylglutaryl-CoA lyase: HY57_09660.

Further reactions
  L-Leucine <=> 4-Methyl-2-oxopentanoate. L-Leucine + H2O + NAD+ <=> 4-Methyl-2-oxopentanoate + Ammonia + NADH + H+ (R01088, EC 1.4.1.9). Catalysed by leucine dehydrogenase: HY57_09805.
  3-Methyl-2-oxobutanoic acid + Thiamin diphosphate => 2-Methyl-1-hydroxypropyl-ThPP. 3-Methyl-2-oxobutanoic acid + Thiamin diphosphate <=> 2-Methyl-1-hydroxypropyl-ThPP + CO2 (R07599, EC 1.2.4.4). Catalysed by 2-oxoisovalerate dehydrogenase E1 component subunit alpha: HY57_20255; 2-oxoisovalerate dehydrogenase E1 component subunit beta: HY57_20260; 2-oxoisovalerate dehydrogenase E1 component: HY57_10340.
  2-Methyl-1-hydroxypropyl-ThPP + Enzyme N6-(lipoyl)lysine <=> [Dihydrolipoyllysine-residue (2-methylpropanoyl)transferase] S-(2-methylpropanoyl)dihydrolipoyllysine + Thiamin diphosphate (R07600, EC 1.2.4.4). Catalysed by 2-oxoisovalerate dehydrogenase E1 component subunit alpha: HY57_20255; 2-oxoisovalerate dehydrogenase E1 component subunit beta: HY57_20260; 2-oxoisovalerate dehydrogenase E1 component: HY57_10340.
  (S)-3-Methyl-2-oxopentanoic acid + Thiamin diphosphate => 2-Methyl-1-hydroxybutyl-ThPP. (S)-3-Methyl-2-oxopentanoic acid + Thiamin diphosphate <=> 2-Methyl-1-hydroxybutyl-ThPP + CO2 (R07603, EC 1.2.4.4). Catalysed by 2-oxoisovalerate dehydrogenase E1 component subunit alpha: HY57_20255; 2-oxoisovalerate dehydrogenase E1 component subunit beta: HY57_20260; 2-oxoisovalerate dehydrogenase E1 component: HY57_10340.
  Enzyme N6-(lipoyl)lysine + 2-Methyl-1-hydroxybutyl-ThPP => [Dihydrolipoyllysine-residue (2-methylpropanoyl)transferase] S-(2-methylbutanoyl)dihydrolipoyllysine + Thiamin diphosphate. 2-Methyl-1-hydroxybutyl-ThPP + Enzyme N6-(lipoyl)lysine <=> [Dihydrolipoyllysine-residue (2-methylpropanoyl)transferase] S-(2-methylbutanoyl)dihydrolipoyllysine + Thiamin diphosphate (R07604, EC 1.2.4.4). Catalysed by 2-oxoisovalerate dehydrogenase E1 component subunit alpha: HY57_20255; 2-oxoisovalerate dehydrogenase E1 component subunit beta: HY57_20260; 2-oxoisovalerate dehydrogenase E1 component: HY57_10340.
  [Dihydrolipoyllysine-residue (2-methylpropanoyl)transferase] S-(2-methylbutanoyl)dihydrolipoyllysine => (S)-2-Methylbutanoyl-CoA + Enzyme N6-(dihydrolipoyl)lysine. (S)-2-Methylbutanoyl-CoA + Enzyme N6-(dihydrolipoyl)lysine <=> CoA + [Dihydrolipoyllysine-residue (2-methylpropanoyl)transferase] S-(2-methylbutanoyl)dihydrolipoyllysine (R03174, EC 2.3.1.168). Catalysed by 2-oxoisovalerate dehydrogenase E2 component (dihydrolipoyl transacylase): HY57_20265.
  (S)-2-Methylbutanoyl-CoA => 2-Methylbut-2-enoyl-CoA. (S)-2-Methylbutanoyl-CoA + Acceptor <=> 2-Methylbut-2-enoyl-CoA + Reduced acceptor (R03172, EC 1.3.8.7). Catalysed by acyl-CoA dehydrogenase: HY57_07255.
  2-Methylacetoacetyl-CoA => Propanoyl-CoA + Acetyl-CoA. Propanoyl-CoA + Acetyl-CoA <=> CoA + 2-Methylacetoacetyl-CoA (R00927, EC 2.3.1.16). Catalysed by acetyl-CoA acyltransferase: HY57_12405.
  Acetyl-CoA <=> Acetoacetyl-CoA. 2 Acetyl-CoA <=> CoA + Acetoacetyl-CoA (R00238, EC 2.3.1.16, 2.3.1.9). Catalysed by acetyl-CoA C-acetyltransferase: HY57_02960, HY57_09785, HY57_12530, HY57_16335; acetyl-CoA acyltransferase: HY57_12405.
  [Dihydrolipoyllysine-residue (2-methylpropanoyl)transferase] S-(2-methylpropanoyl)dihydrolipoyllysine => 2-Methylpropanoyl-CoA + Enzyme N6-(dihydrolipoyl)lysine. 2-Methylpropanoyl-CoA + Enzyme N6-(dihydrolipoyl)lysine <=> CoA + [Dihydrolipoyllysine-residue (2-methylpropanoyl)transferase] S-(2-methylpropanoyl)dihydrolipoyllysine (R02662, EC 2.3.1.168). Catalysed by 2-oxoisovalerate dehydrogenase E2 component (dihydrolipoyl transacylase): HY57_20265.
  2-Methylpropanoyl-CoA => 2-Methylprop-2-enoyl-CoA. 2-Methylpropanoyl-CoA + Acceptor <=> 2-Methylprop-2-enoyl-CoA + Reduced acceptor (R02661, EC 1.3.8.7). Catalysed by acyl-CoA dehydrogenase: HY57_07255.
  (S)-3-Hydroxyisobutyrate <=> (S)-Methylmalonate semialdehyde. (S)-3-Hydroxyisobutyrate + NAD+ <=> (S)-Methylmalonate semialdehyde + NADH + H+ (R05066, EC 1.1.1.31). Catalysed by 3-hydroxyisobutyrate dehydrogenase: HY57_02895.
  Acetoacetate <=> Acetoacetyl-CoA. Succinyl-CoA + Acetoacetate <=> Succinate + Acetoacetyl-CoA (R00410, EC 2.8.3.5). Catalysed by 3-oxoacid CoA-transferase: HY57_08000.
  L-Valine <=> 3-Methyl-2-oxobutanoic acid. L-Valine + 2-Oxoglutarate <=> 3-Methyl-2-oxobutanoic acid + L-Glutamate (R01214, EC 2.6.1.42). Catalysed by branched-chain amino acid aminotransferase: HY57_02555, HY57_06110.
  L-Valine <=> 3-Methyl-2-oxobutanoic acid. L-Valine + H2O + NAD+ <=> 3-Methyl-2-oxobutanoic acid + Ammonia + NADH + H+ (R01434, EC 1.4.1.9). Catalysed by leucine dehydrogenase: HY57_09805.
  L-Isoleucine <=> (S)-3-Methyl-2-oxopentanoic acid. L-Isoleucine + 2-Oxoglutarate <=> (S)-3-Methyl-2-oxopentanoic acid + L-Glutamate (R02199, EC 2.6.1.42). Catalysed by branched-chain amino acid aminotransferase: HY57_02555, HY57_06110.
  L-3-Aminoisobutanoate <=> (S)-Methylmalonate semialdehyde. L-3-Aminoisobutanoate + 2-Oxoglutarate <=> (S)-Methylmalonate semialdehyde + L-Glutamate (R04188, EC 2.6.1.22). Catalysed by 4-aminobutyrate aminotransferase / (S)-3-amino-2-methylpropionate transaminase / 5-aminovalerate transaminase: HY57_08880.

Modules complete in this genome
  Leucine degradation, leucine => acetoacetate + acetyl-CoA (M00036)
